Organism: Microbacterium pseudoresistens. Proteins placed by automatic annotation (unreviewed entries).

Sub-pathway: (S)-3-hydroxy-3-methylglutaryl-CoA from (R)-mevalonate
Step 1 of 1: hydroxymethylglutaryl-CoA reductase (EC 1.1.1.88). Genes: BKA02_000908 (A0A7Y9ETX1)
  (R)-mevalonate + 2 NAD(+) + CoA = (3S)-3-hydroxy-3-methylglutaryl-CoA + 2 NADH + 2 H(+) [RHEA:14833]

Pathway: (R)-mevalonate degradation (metabolic intermediate metabolism) in Microbacterium pseudoresistens.
